Glycolysis / Gluconeogenesis - Thermococcus indicus
KEGG pathway tic00010
Organism: Thermococcus indicus (Prokaryotes > Archaea > Methanobacteriota > Thermococcus)
The steps and any description are KEGG's general ones. This genome's genes are matched to them by orthology.
Class: Metabolism > Carbohydrate metabolism

Glycolysis is the process of converting glucose into pyruvate and generating small amounts of ATP (energy) and NADH (reducing power). It is a central pathway that produces important precursor metabolites: six-carbon compounds of glucose-6P and fructose-6P and three-carbon compounds of glycerone-P, glyceraldehyde-3P, glycerate-3P, phosphoenolpyruvate, and pyruvate. Acetyl-CoA, another important precursor metabolite, is produced by oxidative decarboxylation of pyruvate. When the enzyme genes of this pathway are examined in completely sequenced genomes, the reaction steps of three-carbon compounds from glycerone-P to pyruvate form a conserved core module, which is found in almost all organisms and which sometimes contains operon structures in bacterial genomes. Gluconeogenesis is a synthesis pathway of glucose from noncarbohydrate precursors. It is essentially a reversal of glycolysis with minor variations of alternative paths.

Glycolysis (Embden-Meyerhof pathway), glucose => pyruvate (module M00001, complete in this genome)
1) alpha-D-Glucose => alpha-D-Glucose 6-phosphate. alpha-D-Glucose + ADP <=> alpha-D-Glucose 6-phosphate + AMP (R09085, EC 2.7.1.147). Catalysed by ADP-dependent phosphofructokinase/glucokinase: FH039_03970, pfkC (FH039_09365).
2) alpha-D-Glucose 6-phosphate <=> D-Fructose 6-phosphate (R13199, EC 5.3.1.9). Catalysed by glucose-6-phosphate isomerase, archaeal: FH039_03965.
3) D-Fructose 6-phosphate => D-Fructose 1,6-bisphosphate. ADP + D-Fructose 6-phosphate <=> AMP + D-Fructose 1,6-bisphosphate (R05805, EC 2.7.1.146). Catalysed by ADP-dependent phosphofructokinase/glucokinase: FH039_03970, pfkC.
4) D-Fructose 1,6-bisphosphate <=> Glycerone phosphate + D-Glyceraldehyde 3-phosphate (R01068, EC 4.1.2.13). Catalysed by fructose 1,6-bisphosphate aldolase/phosphatase: FH039_11965; fructose-bisphosphate aldolase, class I: FH039_06560.
5) Glycerone phosphate <=> D-Glyceraldehyde 3-phosphate. D-Glyceraldehyde 3-phosphate <=> Glycerone phosphate (R01015, EC 5.3.1.1). Catalysed by triosephosphate isomerase (TIM): tpiA (FH039_00630).
6) D-Glyceraldehyde 3-phosphate <=> 3-Phospho-D-glyceroyl phosphate. D-Glyceraldehyde 3-phosphate + Orthophosphate + NAD+ <=> 3-Phospho-D-glyceroyl phosphate + NADH + H+ (R01061, EC 1.2.1.59). Catalysed by glyceraldehyde-3-phosphate dehydrogenase (NAD(P)+) (phosphorylating): FH039_07480. Alternatively: D-Glyceraldehyde 3-phosphate + Orthophosphate + NADP+ <=> 3-Phospho-D-glyceroyl phosphate + NADPH + H+ (R01063, EC 1.2.1.59). Catalysed by glyceraldehyde-3-phosphate dehydrogenase (NAD(P)+) (phosphorylating): FH039_07480.
7) 3-Phospho-D-glyceroyl phosphate <=> 3-Phospho-D-glycerate. ATP + 3-Phospho-D-glycerate <=> ADP + 3-Phospho-D-glyceroyl phosphate (R01512, EC 2.7.2.3). Catalysed by phosphoglycerate kinase: FH039_08065.
  Alternative to steps 6-7: D-Glyceraldehyde 3-phosphate => 3-Phospho-D-glycerate. D-Glyceraldehyde 3-phosphate + H2O + 2 Oxidized ferredoxin <=> 3-Phospho-D-glycerate + 2 H+ + 2 Reduced ferredoxin (R07159, EC 1.2.7.6). Catalysed by glyceraldehyde-3-phosphate dehydrogenase (ferredoxin): FH039_11960.
8) 3-Phospho-D-glycerate <=> 2-Phospho-D-glycerate. 2-Phospho-D-glycerate <=> 3-Phospho-D-glycerate (R01518, EC 5.4.2.12). Catalysed by 2,3-bisphosphoglycerate-independent phosphoglycerate mutase: FH039_05260.
9) 2-Phospho-D-glycerate <=> Phosphoenolpyruvate. 2-Phospho-D-glycerate <=> Phosphoenolpyruvate + H2O (R00658, EC 4.2.1.11). Catalysed by enolase 1/2/3: eno (FH039_00495), FH039_03095.
10) Phosphoenolpyruvate => Pyruvate. ATP + Pyruvate <=> ADP + Phosphoenolpyruvate (R00200, EC 2.7.1.40). Catalysed by pyruvate kinase: pyk (FH039_07165).

Gluconeogenesis, oxaloacetate => fructose-6P (module M00003, complete in this genome)
1) Oxaloacetate => Phosphoenolpyruvate. GTP + Oxaloacetate <=> GDP + Phosphoenolpyruvate + CO2 (R00431, EC 4.1.1.32). Catalysed by phosphoenolpyruvate carboxykinase (GTP): FH039_04305. Alternatively: ITP + Oxaloacetate <=> IDP + Phosphoenolpyruvate + CO2 (R00726, EC 4.1.1.32). Catalysed by phosphoenolpyruvate carboxykinase (GTP): FH039_04305.
2) Phosphoenolpyruvate <=> 2-Phospho-D-glycerate. Reaction R00658 (eno, FH039_03095), as in step 9 of module M00001.
3) 2-Phospho-D-glycerate <=> 3-Phospho-D-glycerate. Reaction R01518 (FH039_05260), as in step 8 of module M00001.
4) 3-Phospho-D-glycerate <=> 3-Phospho-D-glyceroyl phosphate. Reaction R01512 (FH039_08065), as in step 7 of module M00001.
5) 3-Phospho-D-glyceroyl phosphate <=> D-Glyceraldehyde 3-phosphate. Reaction R01061 (FH039_07480), as in step 6 of module M00001. Alternatively: Reaction R01063 (FH039_07480), as in step 6 of module M00001.
6) D-Glyceraldehyde 3-phosphate <=> Glycerone phosphate. Reaction R01015 (tpiA), as in step 5 of module M00001.
7) Glycerone phosphate + D-Glyceraldehyde 3-phosphate <=> D-Fructose 1,6-bisphosphate. Reaction R01068 (FH039_11965, FH039_06560), as in step 4 of module M00001.
8) D-Fructose 1,6-bisphosphate => D-Fructose 6-phosphate. D-Fructose 1,6-bisphosphate + H2O <=> D-Fructose 6-phosphate + Orthophosphate (R00762, EC 3.1.3.11). Catalysed by fructose 1,6-bisphosphate aldolase/phosphatase: FH039_11965.

Further reactions
  Pyruvate <=> Acetyl-CoA. 2 Reduced ferredoxin + Acetyl-CoA + CO2 + 2 H+ <=> 2 Oxidized ferredoxin + Pyruvate + CoA (R01196, EC 1.2.7.1, 1.2.7.11). Catalysed by pyruvate ferredoxin oxidoreductase alpha subunit: porA (FH039_11800); pyruvate ferredoxin oxidoreductase beta subunit: FH039_11805; pyruvate ferredoxin oxidoreductase delta subunit: FH039_11795; 2-oxoglutarate/2-oxoacid ferredoxin oxidoreductase subunit alpha: FH039_06280, FH039_06305, FH039_06795; 2-oxoglutarate/2-oxoacid ferredoxin oxidoreductase subunit beta: FH039_06275, FH039_06300, FH039_06790; 2-oxoisovalerate/pyruvate ferredoxin oxidoreductase gamma subunit: FH039_11775.
  beta-D-Glucose <=> beta-D-Glucose 6-phosphate. beta-D-Glucose + ADP <=> beta-D-Glucose 6-phosphate + AMP (R09086, EC 2.7.1.147). Catalysed by ADP-dependent phosphofructokinase/glucokinase: FH039_03970, pfkC.
  alpha-D-Glucose 6-phosphate <=> beta-D-Glucose 6-phosphate (R02739, EC 5.3.1.9). Catalysed by glucose-6-phosphate isomerase, archaeal: FH039_03965.
  alpha-D-Glucose 6-phosphate <=> beta-D-Fructose 6-phosphate (R02740, EC 5.3.1.9). Catalysed by glucose-6-phosphate isomerase, archaeal: FH039_03965.
  Pyruvate <=> Phosphoenolpyruvate. ATP + Pyruvate + H2O <=> AMP + Phosphoenolpyruvate + Orthophosphate (R00199, EC 2.7.9.2). Catalysed by pyruvate, water dikinase: ppsA (FH039_03765).
  Acetyl-CoA => Acetate. ATP + Acetate + CoA <=> ADP + Acetyl-CoA + Orthophosphate (R00229, EC 6.2.1.13). Catalysed by acetate---CoA ligase (ADP-forming) subunit alpha: FH039_00785, FH039_09300, FH039_09880, FH039_10830; acetate---CoA ligase (ADP-forming) subunit beta: FH039_04615, FH039_09305.
  D-Glucose 1-phosphate <=> alpha-D-Glucose 6-phosphate (R00959, EC 5.4.2.2). Catalysed by phosphomannomutase / phosphoglucomutase: glmM (FH039_03985).

Compounds on the reference map, across all species
Pyruvate; Acetyl-CoA; D-Glucose; Acetate; Oxaloacetate; Thiamin diphosphate; Phosphoenolpyruvate; Acetaldehyde; D-Fructose 6-phosphate; D-Glucose 1-phosphate; Glycerone phosphate; D-Glyceraldehyde 3-phosphate; (S)-Lactate; 3-Phospho-D-glycerate; beta-D-Glucose; 3-Phospho-D-glyceroyl phosphate; alpha-D-Glucose; D-Fructose 1,6-bisphosphate; Ethanol; 2-Phospho-D-glycerate; alpha-D-Glucose 6-phosphate; 2,3-Bisphospho-D-glycerate; beta-D-Glucose 6-phosphate; Salicin; 2-(alpha-Hydroxyethyl)thiamine diphosphate; Arbutin; Arbutin 6-phosphate; Salicin 6-phosphate; Enzyme N6-(lipoyl)lysine; Enzyme N6-(dihydrolipoyl)lysine; [Dihydrolipoyllysine-residue acetyltransferase] S-acetyldihydrolipoyllysine

Modules complete in this genome
  Glycolysis, core module involving three-carbon compounds (M00002)
  Gluconeogenesis, oxaloacetate => fructose-6P (M00003)
  Glycolysis (Embden-Meyerhof pathway), glucose => pyruvate (M00001)
  Pyruvate oxidation, pyruvate => acetyl-CoA (M00307)

Related pathways
  Citrate cycle (TCA cycle); Pentose phosphate pathway; Starch and sucrose metabolism; Pyruvate metabolism; Propanoate metabolism; Carbon fixation by Calvin cycle
